Biotin biosynthesis in Acidipropionibacterium acidipropionici ATCC 4875

Genome GCF_000310065.1 (Actinomycetota); 6 of 8 orthologous groups present.

- UbiE, Ubiquinone/menaquinone biosynthesis C-methylase UbiE/MenG (COG2226): PACID_RS04090 (WP_015069589.1, 246 aa), PACID_RS04405 (WP_015069649.1, 250 aa), PACID_RS07030 (WP_015070153.1, 201 aa), PACID_RS08340 (WP_015070410.1, 205 aa), PACID_RS10995 (WP_028701926.1, 227 aa), PACID_RS12310 (WP_015071184.1, 274 aa), PACID_RS12975 (WP_232235887.1, 215 aa), PACID_RS14225 (WP_015071571.1, 252 aa), PACID_RS15280 (WP_015071783.1, 248 aa), PACID_RS16290 (WP_015071997.1, 286 aa), PACID_RS16905 (WP_015069675.1, 280 aa)
- CypX, Cytochrome P450 (COG2124; EC 1.14.14.46): PACID_RS01295 (WP_015069032.1, 398 aa), PACID_RS14485 (WP_015071624.1, 409 aa)
  a C2-C8-saturated long-chain fatty acyl-[ACP] + 2 reduced [flavodoxin] + 3 O2 = 6-carboxyhexanoyl-[ACP] + a fatty aldehyde + 2 oxidized [flavodoxin] + 3 H2O + 3 H(+)
- BioF, 7-keto-8-aminopelargonate synthetase (COG0156; EC 2.3.1.47): PACID_RS04230 (WP_027588422.1, 394 aa)
  6-carboxyhexanoyl-[ACP] + L-alanine + H(+) = (8S)-8-amino-7-oxononanoate + holo-[ACP] + CO2
- BioA, Adenosylmethionine-8-amino-7-oxononanoate aminotransferase (COG0161; EC 2.6.1.62): PACID_RS14725 (WP_015071674.1, 477 aa)
  (8S)-8-amino-7-oxononanoate + S-adenosyl-L-methionine = S-adenosyl-4-methylsulfanyl-2-oxobutanoate + (7R,8S)-7,8-diammoniononanoate
- BioB, Biotin synthase (COG0502; EC 2.8.1.6): PACID_RS05010 (WP_015069762.1, 359 aa)
  (4R,5S)-dethiobiotin + (sulfur carrier)-SH + 2 reduced [2Fe-2S]-[ferredoxin] + 2 S-adenosyl-L-methionine = (sulfur carrier)-H + biotin + 2 5'-deoxyadenosine + 2 L-methionine + 2 oxidized [2Fe-2S]-[ferredoxin]
- BirA2, Biotin-protein ligase (COG0340; EC 6.3.4.15): PACID_RS11870 (WP_267879000.1, 248 aa)
  biotin + L-lysyl-[protein] + ATP = N(6)-biotinyl-L-lysyl-[protein] + AMP + diphosphate + H(+)
Not found in this genome: BioW (COG1424), BioD (COG0132)
